A KEGG organism pathway
Organism: Anoplopoma fimbria (sablefish) (Eukaryotes > Animals > Fishes > other Teleostei)
Derived from the reference map by orthology, which does not show that the pathway is active here.

[Reaction sequence 1]
(1) Lactosylceramide => GM3. CMP-N-acetylneuraminate + Lactosylceramide <=> CMP + GM3 (R05937, EC 2.4.3.9). Catalysed by lactosylceramide alpha-2,3-sialyltransferase (sialyltransferase 9): st3gal5 (129090147).
(2) GM3 => GD3. CMP-N-acetylneuraminate + GM3 <=> CMP + GD3 (R05940, EC 2.4.3.8). Catalysed by alpha-N-acetylneuraminate alpha-2,8-sialyltransferase (sialyltransferase 8A): st8sia1 (129112618).
(3) GD3 => GT3. CMP-N-acetylneuraminate + GD3 <=> CMP + GT3 (R05947, EC 2.4.3.8). Catalysed by alpha-N-acetyl-neuraminate alpha-2,8-sialyltransferase (sialyltransferase 8E): st8sia5 (129102530); alpha-N-acetylneuraminate alpha-2,8-sialyltransferase (sialyltransferase 8A): st8sia1.

[Further reactions]
  Lactosylceramide => GA2. UDP-N-acetyl-D-galactosamine + Lactosylceramide <=> UDP + GA2 (R05938, EC 2.4.1.92). Catalysed by (N-Acetylneuraminyl)-galactosylglucosylceramide N-acetylgalactosaminyltransferase: b4galnt1a (129099881), b4galnt1b (129105782).
  GA2 => Asialo-GM1. UDP-D-galactose + GA2 <=> UDP + Asialo-GM1 (R05956, EC 2.4.1.62). Catalysed by ganglioside galactosyltransferase: b3galt4 (129100271).
  Asialo-GM1 => GM1b. CMP-N-acetylneuraminate + Asialo-GM1 <=> CMP + GM1b (R05957, EC 2.4.3.2). Catalysed by beta-galactoside alpha-2,3-sialyltransferase (sialyltransferase 4A): 129097127; beta-galactoside alpha-2,3-sialyltransferase (sialyltransferase 4B): st3gal2 (129107929).
  GM1b => GD1c. CMP-N-acetylneuraminate + GM1b <=> CMP + GD1c (R05958). Catalysed by alpha-N-acetyl-neuraminate alpha-2,8-sialyltransferase (sialyltransferase 8E): st8sia5.
  GM1b => GD1a. CMP-N-acetylneuraminate + GM1b <=> CMP + GD1a (R05959, EC 2.4.3.7). Catalysed by N-acetylgalactosaminide alpha-2,6-sialyltransferase (sialyltransferase 7C): st6galnac3 (129089107); N-acetylgalactosaminide alpha-2,6-sialyltransferase (sialyltransferase 7D): st6galnac4 (129102320); N-acetylgalactosaminide alpha-2,6-sialyltransferase (sialyltransferase 7E): st6galnac5a (129089142), st6galnac5b (129094965); N-acetylgalactosaminide alpha-2,6-sialyltransferase (sialyltransferase 7F): st6galnac6 (129102319).
  GM3 => GM2. UDP-N-acetyl-D-galactosamine + GM3 <=> UDP + GM2 (R05939, EC 2.4.1.92). Catalysed by (N-Acetylneuraminyl)-galactosylglucosylceramide N-acetylgalactosaminyltransferase: b4galnt1a, b4galnt1b.
  GM2 => GM1. UDP-D-galactose + GM2 <=> UDP + GM1 (R05941, EC 2.4.1.62). Catalysed by ganglioside galactosyltransferase: b3galt4.
  GM1 => GD1a. CMP-N-acetylneuraminate + GM1 <=> CMP + GD1a (R05942, EC 2.4.3.2). Catalysed by beta-galactoside alpha-2,3-sialyltransferase (sialyltransferase 4A): 129097127; beta-galactoside alpha-2,3-sialyltransferase (sialyltransferase 4B): st3gal2.
  GD1a => GT1a. CMP-N-acetylneuraminate + GD1a <=> CMP + GT1a (R05943, EC 2.4.3.-). Catalysed by alpha-N-acetyl-neuraminate alpha-2,8-sialyltransferase (sialyltransferase 8E): st8sia5.
  GD1a => GT1aalpha. CMP-N-acetylneuraminate + GD1a <=> CMP + GT1aalpha (R05945). Catalysed by N-acetylgalactosaminide alpha-2,6-sialyltransferase (sialyltransferase 7F): st6galnac6.
  GM1 => GM2. GM1 + H2O <=> GM2 + D-Galactose (R06010, EC 3.2.1.23). Catalysed by beta-galactosidase: glb1 (129095225).
  GM2 => GM3. GM2 + H2O <=> GM3 + N-Acetyl-D-galactosamine (R06004, EC 3.2.1.52). Catalysed by hexosaminidase: hexb (129102168), hexa (129108064).
  GD3 => GD2. UDP-N-acetyl-D-galactosamine + GD3 <=> UDP + GD2 (R05946, EC 2.4.1.92). Catalysed by (N-Acetylneuraminyl)-galactosylglucosylceramide N-acetylgalactosaminyltransferase: b4galnt1a, b4galnt1b.
  GD2 => GD1b. UDP-D-galactose + GD2 <=> UDP + GD1b (R05948, EC 2.4.1.62). Catalysed by ganglioside galactosyltransferase: b3galt4.
  GD1b => GT1b. CMP-N-acetylneuraminate + GD1b <=> CMP + GT1b (R05949, EC 2.4.3.2). Catalysed by beta-galactoside alpha-2,3-sialyltransferase (sialyltransferase 4A): 129097127; beta-galactoside alpha-2,3-sialyltransferase (sialyltransferase 4B): st3gal2.
  GT1b => GQ1b. CMP-N-acetylneuraminate + GT1b <=> CMP + GQ1b (R05950, EC 2.4.99.-). Catalysed by alpha-N-acetyl-neuraminate alpha-2,8-sialyltransferase (sialyltransferase 8E): st8sia5.
  GT1b => GQ1balpha. CMP-N-acetylneuraminate + GT1b <=> CMP + GQ1balpha (R05951). Catalysed by N-acetylgalactosaminide alpha-2,6-sialyltransferase (sialyltransferase 7F): st6galnac6.
  GT3 => GT2. UDP-N-acetyl-D-galactosamine + GT3 <=> UDP + GT2 (R05952, EC 2.4.1.92). Catalysed by (N-Acetylneuraminyl)-galactosylglucosylceramide N-acetylgalactosaminyltransferase: b4galnt1a, b4galnt1b.
  GT2 => GT1c. UDP-D-galactose + GT2 <=> UDP + GT1c (R05953, EC 2.4.1.62). Catalysed by ganglioside galactosyltransferase: b3galt4.

[Other genes on the map]
  slc33a1 (129089679): acetyl-coenzyme A transporter 1 [K03372; EC 2.3.1.-]

Name of this pathway: Glycosphingolipid biosynthesis - ganglio series - Anoplopoma fimbria (sablefish)
KEGG pathway afb00604
Class: Metabolism > Glycan biosynthesis and metabolism

[Modules complete in this genome]
  Glycosphingolipid biosynthesis, ganglio series, LacCer => GT3 (M00069)
